# Lipid metabolism > fatty acid biosynthesis > mitochondrial fatty acid synthase (mtFAS) system > malonyl-CoA synthetase (mtMCS)

Organism: Brachypodium distachyon
Source: MapMan bin assignment (PLAZA 5.0)

Genes assigned to this bin (1):
- LOC100830101 (malonate--CoA ligase)

Identifier: 5.1.5.3
Parent bin: Lipid metabolism > fatty acid biosynthesis > mitochondrial fatty acid synthase (mtFAS) system
